One subsystem of 2339233.3 (emmamglass/ProbioticsAndWomensHealth), a genome-scale metabolic model of Enterobacter chuandaensis: 6 reactions and 4 genes.
The model file names no subsystems; reactions are grouped by the subsystem or pathway that their identifiers have in BiGG, VMH, KEGG or MetaCyc, so a group may be only a fragment of its pathway.
Identifiers like eclx:LI66_05525 are KEGG genes, often of other species, which seem to stand in for this genome's matching genes.

1. (S)-2-Hydroxy-2-Methyl-3-Oxobutanoate Carboxy-Lyase, EC 4.1.1.5
   H+ + (2S)-2-hydroxy-2-methyl-3-oxobutanoate => (-)-acetoin + CO2  (cytosol)
   Genes: eclx:LI66_05525

2. (R)-Acetoin:NAD+ oxidoreductase, EC 1.1.1.303
   NAD + (-)-acetoin <=> NADH + H+ + DTYL  (cytosol)
   Genes: enl:A3UG_05870 or magq:MGMAQ_3692

3. Acetoin:NAD+ oxidoreductase, EC 1.1.1.-, 1.1.1.304, 1.1.1.5
   ACTN + NAD <=> DTYL + NADH + H+  (cytosol)
   Genes: enl:A3UG_05870

4. butanal dehydrogenase, EC 1.2.1.10, 1.2.1.57, 1.2.1.87
   Butanal + NAD + CoA <=> NADH + H+ + Butyryl-CoA  (cytosol)
   Genes: ebg:FAI37_16495

5. (S,S)-Butane-2,3-diol:NAD+ oxidoreductase, EC 1.1.1.76
   (S,S)-2,3-Butanediol + NAD <=> NADH + H+ + ACTN  (cytosol)
   Genes: enl:A3UG_05870

6. (R,R)-Butane-2,3-diol:NAD+ oxidoreductase, EC 1.1.1.4
   BDOH + NAD <=> NADH + H+ + ACTN  (cytosol)
   Genes: enl:A3UG_05870 or magq:MGMAQ_3692

Subsystem: Butanoate metabolism